A KEGG organism pathway
Organism: Enterobacter intestinihominis (Prokaryotes > Bacteria > Enterobacteria > Enterobacter)
Genes are placed on KEGG's reference pathway by orthology. The organism may not use every step.
Only part of this genome's gene assignments is listed here.

[Reaction sequence 1 (genes listed for only part of it)]
Step 1: Acetyl-CoA + Oxaloacetate <=> Citrate. Reaction R00351.
Step 2: Citrate <=> cis-Aconitate. Citrate <=> cis-Aconitate + H2O (R01325, EC 4.2.1.3). Catalysed by aconitate hydratase 2 / 2-methylisocitrate dehydratase: acnB (ACN6BD_03765).
Step 3: cis-Aconitate <=> Isocitrate. Isocitrate <=> cis-Aconitate + H2O (R01900, EC 4.2.1.3). Catalysed by aconitate hydratase 2 / 2-methylisocitrate dehydratase: acnB.
Step 4: Isocitrate => Glyoxylate. Isocitrate <=> Succinate + Glyoxylate (R00479, EC 4.1.3.1). Catalysed by isocitrate/methylisocitrate lyase: aceA (ACN6BD_01350).
Step 5: Acetyl-CoA + Glyoxylate => (S)-Malate. Reaction R00472 or R00473 then R10612.
Step 6: (S)-Malate <=> Oxaloacetate. Reaction R00342.

[Further reactions]
2-Phosphoglycolate => Glycolate. 2-Phosphoglycolate + H2O <=> Glycolate + Orthophosphate (R01334, EC 3.1.3.18). Catalysed by phosphoglycolate phosphatase: gph (ACN6BD_20745).
Hydrogen peroxide => Oxygen. 2 Hydrogen peroxide <=> Oxygen + 2 H2O (R00009, EC 1.11.1.6). Catalysed by catalase: katE (ACN6BD_08735).
Hydroxypyruvate => D-Glycerate. D-Glycerate + NAD+ <=> Hydroxypyruvate + NADH + H+ (R01388, EC 1.1.1.81). Catalysed by glyoxylate/hydroxypyruvate reductase: ghrA (ACN6BD_07930).
Hydroxypyruvate => D-Glycerate. D-Glycerate + NADP+ <=> Hydroxypyruvate + NADPH + H+ (R01392, EC 1.1.1.79, 1.1.1.81). Catalysed by glyoxylate/hydroxypyruvate reductase: ghrA.
Glycine => Ammonia. Glycine + Tetrahydrofolate + NAD+ <=> 5,10-Methylenetetrahydrofolate + Ammonia + CO2 + NADH + H+ (R01221, EC 1.4.1.27). Catalysed by dihydrolipoyl dehydrogenase: lpdA (ACN6BD_03750); glycine cleavage system T protein (aminomethyltransferase): gcvT (ACN6BD_18235).
Glycolaldehyde <=> Glycolate. Glycolaldehyde + NAD+ + H2O <=> Glycolate + NADH + H+ (R01333, EC 1.2.1.21). Catalysed by lactaldehyde dehydrogenase / glycolaldehyde dehydrogenase: aldA (ACN6BD_10630).
Glycolate <=> Glyoxylate. Glycolate + NADP+ <=> Glyoxylate + NADPH + H+ (R00465, EC 1.1.1.79). Catalysed by glyoxylate/hydroxypyruvate reductase: ghrA.
L-Glutamate => L-Glutamine. ATP + L-Glutamate + Ammonia <=> ADP + Orthophosphate + L-Glutamine (R00253, EC 6.3.1.2). Catalysed by glutamine synthetase: glnA (ACN6BD_22350).
D-Glycerate <=> 2-Hydroxy-3-oxopropanoate. D-Glycerate + NAD+ <=> 2-Hydroxy-3-oxopropanoate + NADH + H+ (R01745, EC 1.1.1.60). Catalysed by 2-hydroxy-3-oxopropionate reductase: garR (ACN6BD_19565).
D-Glycerate <=> 2-Hydroxy-3-oxopropanoate. D-Glycerate + NADP+ <=> 2-Hydroxy-3-oxopropanoate + NADPH + H+ (R01747, EC 1.1.1.60). Catalysed by 2-hydroxy-3-oxopropionate reductase: garR.
Acetate => Acetyl-CoA. ATP + Acetate + CoA <=> AMP + Diphosphate + Acetyl-CoA (R00235, EC 6.2.1.1). Catalysed by acetyl-CoA synthetase: acs (ACN6BD_01645).
4-Hydroxy-2-oxoglutarate <=> Pyruvate + Glyoxylate (R00470, EC 4.1.3.42). Catalysed by 2-dehydro-3-deoxyphosphogluconate aldolase / (4S)-4-hydroxy-2-oxoglutarate aldolase: kdgA (ACN6BD_13170).
N-Formylderivatives => Formate. 10-Formyltetrahydrofolate + H2O <=> Formate + Tetrahydrofolate (R00944, EC 3.5.1.10). Catalysed by formyltetrahydrofolate deformylase: purU (ACN6BD_12395).

This pathway is Glyoxylate and dicarboxylate metabolism - Enterobacter intestinihominis.
KEGG pathway eit00630
Class: Metabolism > Carbohydrate metabolism

[Modules complete in this genome]
Glyoxylate cycle (M00012)
